Carbon fixation pathways in prokaryotes - Stanieria sp. NIES-3757
KEGG pathway stan00720
Organism: Stanieria sp. NIES-3757 (Prokaryotes > Bacteria > Cyanobacteriota > Stanieria)
Projected from a reference pathway through KEGG orthologs, so not all of it need apply to this organism.
Class: Metabolism > Energy metabolism

Reductive citrate cycle (Arnon-Buchanan cycle) (module M00173, partly present)
(1) Acetyl-CoA => Pyruvate. 2 Reduced ferredoxin + Acetyl-CoA + CO2 + 2 H+ <=> 2 Oxidized ferredoxin + Pyruvate + CoA (R01196, EC 1.2.7.1). Catalysed by pyruvate-ferredoxin/flavodoxin oxidoreductase: STA3757_05320. Alternatively: Pyruvate + CoA + Oxidized flavodoxin <=> Acetyl-CoA + CO2 + Reduced flavodoxin (R10866, EC 1.2.8.1). Catalysed by pyruvate-ferredoxin/flavodoxin oxidoreductase: STA3757_05320.
(2) Pyruvate => Phosphoenolpyruvate. ATP + Pyruvate + H2O <=> AMP + Phosphoenolpyruvate + Orthophosphate (R00199, EC 2.7.9.2). Catalysed by pyruvate, water dikinase: STA3757_00620, STA3757_00630, ppsA (STA3757_10100), STA3757_16020, STA3757_19710.
(3) Phosphoenolpyruvate => Oxaloacetate. Orthophosphate + Oxaloacetate <=> H2O + Phosphoenolpyruvate + CO2 (R00345, EC 4.1.1.31). Catalysed by phosphoenolpyruvate carboxylase: STA3757_01370.
(4) Oxaloacetate => (S)-Malate. Reaction R00342. No gene is listed for this step.
(5) (S)-Malate <=> Fumarate. Reaction R01082. No gene is listed for this step.
(6) Fumarate <=> Succinate. Quinone + Succinate <=> Hydroquinone + Fumarate (R02164, EC 1.3.5.1). Catalysed by succinate dehydrogenase flavoprotein subunit: sdhA (STA3757_12310); succinate dehydrogenase iron-sulfur subunit: sdhB (STA3757_29080); succinate dehydrogenase cytochrome b subunit: STA3757_47360.
(7) Succinate => Succinyl-CoA. ATP + Succinate + CoA <=> ADP + Orthophosphate + Succinyl-CoA (R00405, EC 6.2.1.5). Catalysed by succinyl-CoA synthetase alpha subunit: STA3757_26490; succinyl-CoA synthetase beta subunit: STA3757_26500.
(8) Succinyl-CoA => 2-Oxoglutarate. Reaction R01197. No gene is listed for this step.
(9) 2-Oxoglutarate => Isocitrate. Isocitrate + NADP+ <=> 2-Oxoglutarate + CO2 + NADPH + H+ (R00267, EC 1.1.1.42). Catalysed by isocitrate dehydrogenase: STA3757_32060.
(10) Isocitrate => cis-Aconitate. Isocitrate <=> cis-Aconitate + H2O (R01900, EC 4.2.1.3). Catalysed by aconitate hydratase 2 / 2-methylisocitrate dehydratase: acnB (STA3757_05850).
(11) cis-Aconitate => Citrate. Citrate <=> cis-Aconitate + H2O (R01325, EC 4.2.1.3). Catalysed by aconitate hydratase 2 / 2-methylisocitrate dehydratase: acnB.
(12) Citrate => (3S)-Citryl-CoA. Reaction R01322. No gene is listed for this step.
(13) (3S)-Citryl-CoA => Oxaloacetate + Acetyl-CoA. Reaction R00354. No gene is listed for this step.

Further reactions
Acetyl-CoA => Malonyl-CoA. ATP + Acetyl-CoA + HCO3- <=> ADP + Orthophosphate + Malonyl-CoA (R00742, EC 6.4.1.2). Catalysed by acetyl-CoA carboxylase, biotin carboxylase subunit: STA3757_25210; acetyl-CoA carboxylase carboxyl transferase subunit alpha: STA3757_02860; acetyl-CoA carboxylase carboxyl transferase subunit beta: STA3757_36900; acetyl-CoA carboxylase biotin carboxyl carrier protein: STA3757_25060.
Acetoacetyl-CoA => Acetyl-CoA. 2 Acetyl-CoA <=> CoA + Acetoacetyl-CoA (R00238, EC 2.3.1.9). Catalysed by acetyl-CoA C-acetyltransferase: STA3757_35900.
10-Formyltetrahydrofolate => 5,10-Methenyltetrahydrofolate. 5,10-Methenyltetrahydrofolate + H2O <=> 10-Formyltetrahydrofolate + H+ (R01655, EC 3.5.4.9). Catalysed by methylenetetrahydrofolate dehydrogenase (NADP+) / methenyltetrahydrofolate cyclohydrolase: STA3757_45860.
5,10-Methenyltetrahydrofolate => 5,10-Methylenetetrahydrofolate. 5,10-Methylenetetrahydrofolate + NADP+ <=> 5,10-Methenyltetrahydrofolate + NADPH (R01220, EC 1.5.1.5). Catalysed by methylenetetrahydrofolate dehydrogenase (NADP+) / methenyltetrahydrofolate cyclohydrolase: STA3757_45860.
5,10-Methylenetetrahydrofolate => 5-Methyltetrahydrofolate. 5-Methyltetrahydrofolate + NAD+ <=> 5,10-Methylenetetrahydrofolate + NADH + H+ (R07168, EC 1.5.1.54). Catalysed by methylenetetrahydrofolate reductase (NADH): STA3757_25420.
Acetyl phosphate <=> Acetate. ATP + Acetate <=> ADP + Acetyl phosphate (R00315, EC 2.7.2.1). Catalysed by acetate kinase: STA3757_47860.
Acetate => Acetyl-CoA. ATP + Acetate + CoA <=> AMP + Diphosphate + Acetyl-CoA (R00235, EC 6.2.1.1). Catalysed by acetyl-CoA synthetase: acsA (STA3757_23210), STA3757_35910.
